# Chloroalkane and chloroalkene degradation - Microbacterium schleiferi
KEGG pathway msf00625
Organism: Microbacterium schleiferi (Prokaryotes > Bacteria > Actinomycetota > Microbacterium)
Derived from the reference map by orthology, which does not show that the pathway is active here.
Class: Metabolism > Xenobiotics biodegradation and metabolism

Reactions
trans-3-Chloro-2-propene-1-ol => trans-3-Chloroallyl aldehyde. trans-3-Chloro-2-propene-1-ol + NAD+ <=> trans-3-Chloroallyl aldehyde + NADH + H+ (R05233, EC 1.1.1.1). Catalysed by acetaldehyde dehydrogenase / alcohol dehydrogenase: adhE (IT882_05975); alcohol dehydrogenase, propanol-preferring: IT882_15850, IT882_16040.
cis-3-Chloro-2-propene-1-ol => cis-3-Chloroallyl aldehyde. cis-3-Chloro-2-propene-1-ol + NAD+ <=> cis-3-Chloroallyl aldehyde + NADH + H+ (R05234, EC 1.1.1.1). Catalysed by acetaldehyde dehydrogenase / alcohol dehydrogenase: adhE; alcohol dehydrogenase, propanol-preferring: IT882_15850, IT882_16040.
